L-isoleucine biosynthesis in Parasphingorhabdus halotolerans

Class: Amino-acid biosynthesis. Proteins placed by automatic annotation (unreviewed entries).

Sub-pathway: L-isoleucine from 2-oxobutanoate
Step 1 of 4: acetolactate synthase (EC 2.2.1.6). Genes: HF685_02850 (A0A6H2DI78), ilvN (HF685_02855, A0A6H2DK59)
  2 pyruvate + H(+) = (2S)-2-acetolactate + CO2 [RHEA:25249]
Step 2 of 4: ketol-acid reductoisomerase (NADP(+)) (EC 1.1.1.86); ketol-acid reductoisomerase [NAD(P)(+)] (EC 1.1.1.383). Genes: ilvC (HF685_02865, A0A6H2DKA2)
  (2R)-2,3-dihydroxy-3-methylbutanoate + NADP(+) = (2S)-2-acetolactate + NADPH + H(+) [RHEA:22068]
  (2R,3R)-2,3-dihydroxy-3-methylpentanoate + NADP(+) = (S)-2-ethyl-2-hydroxy-3-oxobutanoate + NADPH + H(+) [RHEA:13493]
Step 3 of 4: dihydroxy-acid dehydratase (EC 4.2.1.9). Genes: ilvD (HF685_02475, A0A6H2DJD7)
  (2R)-2,3-dihydroxy-3-methylbutanoate = 3-methyl-2-oxobutanoate + H2O [RHEA:24809]
  (2R,3R)-2,3-dihydroxy-3-methylpentanoate = (S)-3-methyl-2-oxopentanoate + H2O [RHEA:27694]
Step 4 of 4: branched-chain-amino-acid transaminase (EC 2.6.1.42). Genes: HF685_14530 (A0A6H2DQV1)
  L-valine + 2-oxoglutarate = 3-methyl-2-oxobutanoate + L-glutamate [RHEA:24813]
  L-isoleucine + 2-oxoglutarate = (S)-3-methyl-2-oxopentanoate + L-glutamate [RHEA:24801]
  L-leucine + 2-oxoglutarate = 4-methyl-2-oxopentanoate + L-glutamate [RHEA:18321]
